A KEGG organism pathway
Organism: Segatella baroniae (Prokaryotes > Bacteria > Bacteroidota > Segatella)
The steps and any description are KEGG's general ones. This genome's genes are matched to them by orthology.
Only part of this genome's gene assignments is listed here.

Reaction sequence 1 (genes listed for only part of it):
1) L-Aspartate => 4-Phospho-L-aspartate. ATP + L-Aspartate <=> ADP + 4-Phospho-L-aspartate (R00480, EC 2.7.2.4). Catalysed by aspartate kinase: L6469_01550; bifunctional aspartokinase / homoserine dehydrogenase 1: thrA (L6469_04920).
2) 4-Phospho-L-aspartate => L-Aspartate 4-semialdehyde. Reaction R02291.
3) L-Aspartate 4-semialdehyde => (2S,4S)-4-Hydroxy-2,3,4,5-tetrahydrodipicolinate. L-Aspartate 4-semialdehyde + Pyruvate <=> (2S,4S)-4-Hydroxy-2,3,4,5-tetrahydrodipicolinate + H2O (R10147, EC 4.3.3.7). Catalysed by 4-hydroxy-tetrahydrodipicolinate synthase: dapA (L6469_02125).
4) (2S,4S)-4-Hydroxy-2,3,4,5-tetrahydrodipicolinate => 2,3,4,5-Tetrahydrodipicolinate. 2,3,4,5-Tetrahydrodipicolinate + NAD+ + H2O <=> (2S,4S)-4-Hydroxy-2,3,4,5-tetrahydrodipicolinate + NADH + H+ (R04198, EC 1.17.1.8). Catalysed by 4-hydroxy-tetrahydrodipicolinate reductase: dapB (L6469_08825). Alternatively: 2,3,4,5-Tetrahydrodipicolinate + NADP+ + H2O <=> (2S,4S)-4-Hydroxy-2,3,4,5-tetrahydrodipicolinate + NADPH + H+ (R04199, EC 1.17.1.8). Catalysed by 4-hydroxy-tetrahydrodipicolinate reductase: dapB.
5) 2,3,4,5-Tetrahydrodipicolinate <=> LL-2,6-Diaminoheptanedioate. Reaction R07613.
6) LL-2,6-Diaminoheptanedioate <=> meso-2,6-Diaminoheptanedioate (R02735, EC 5.1.1.7). Catalysed by diaminopimelate epimerase: dapF (L6469_09870).
7) meso-2,6-Diaminoheptanedioate => L-Lysine. meso-2,6-Diaminoheptanedioate <=> L-Lysine + CO2 (R00451, EC 4.1.1.20). Catalysed by diaminopimelate decarboxylase: lysA (L6469_01545).

Further reactions:
- N-Succinyl-2-L-amino-6-oxoheptanedioate <=> N-Succinyl-LL-2,6-diaminoheptanedioate. N-Succinyl-LL-2,6-diaminoheptanedioate + 2-Oxoglutarate <=> N-Succinyl-2-L-amino-6-oxoheptanedioate + L-Glutamate (R04475, EC 2.6.1.17). Catalysed by acetylornithine/N-succinyldiaminopimelate aminotransferase: L6469_08260.
- L-Homoserine <=> L-Aspartate 4-semialdehyde. L-Homoserine + NAD+ <=> L-Aspartate 4-semialdehyde + NADH + H+ (R01773, EC 1.1.1.3). Catalysed by bifunctional aspartokinase / homoserine dehydrogenase 1: thrA.
- L-Homoserine <=> L-Aspartate 4-semialdehyde. L-Homoserine + NADP+ <=> L-Aspartate 4-semialdehyde + NADPH + H+ (R01775, EC 1.1.1.3). Catalysed by bifunctional aspartokinase / homoserine dehydrogenase 1: thrA.

The pathway described above: Lysine biosynthesis - Segatella baroniae
KEGG pathway sbao00300
Class: Metabolism > Amino acid metabolism

Modules complete in this genome:
- Lysine biosynthesis, DAP dehydrogenase pathway, aspartate => lysine (M00526)
- Lysine biosynthesis, DAP aminotransferase pathway, aspartate => lysine (M00527)
